very long chain fatty acid biosynthesis I in Fistulifera solaris
Subsystem of phaeogem Fistulifera solaris, a genome-scale metabolic model of Fistulifera solaris. It holds 4 reactions and 25 genes.

1. very-long-chain (3R)-3-hydroxyacyl-CoA dehydratase
   a very-long-chain (3R)-3-hydroxyacyl-CoA → a very-long-chain (2E)-2-enoyl-CoA + H2O  (cytosol)
   Genes: FisN_5Lh369 and FisN_5Hh369

2. very-long-chain enoyl-CoA reductase
   a very-long-chain (2E)-2-enoyl-CoA + NADPH + H+ → a very-long-chain 2,3,4-saturated fatty acyl CoA + NADP+  (cytosol)
   Genes: FisN_10Lh098 and FisN_10Hh098

3. elongation of very long chain fatty acids protein 4
   malonyl-CoA + a very-long-chain 2,3,4-saturated fatty acyl CoA → a very-long-chain oxoacyl-CoA + CO2 + coenzyme A  (cytosol)
   Genes: (FisN_19Hh180 and FisN_19Lh180 and FisN_19Lh181 and FisN_19Hh181 and FisN_19Hh182 and FisN_19Lh182) or (FisN_8Lh102 and FisN_8Hh102) or (FisN_5Lh313 and FisN_9Hh050 and FisN_9Lh050 and FisN_3Hu311 and FisN_5Hh313) or (FisN_9Lh050 and FisN_9Hh050) or (FisN_5Lh313 and FisN_5Hh313 and FisN_3Hu311) or (FisN_9Hh354 and FisN_9Lh354) or (FisN_20Hh154 and FisN_20Lh154) or (FisN_3Hu311) or (FisN_5Lh313 and FisN_5Hh313)

4. 17beta-estradiol 17-dehydrogenase / very-long-chain 3-oxoacyl-CoA reductase
   a very-long-chain oxoacyl-CoA + NADPH + H+ → a very-long-chain (3R)-3-hydroxyacyl-CoA + NADP+  (cytosol)
   Genes: (FisN_16Lh008 and FisN_16Hh008) or (FisN_12Hh227) or (FisN_12Lh227)

Genes: FisN_5Lh369, FisN_5Hh369, FisN_19Hh180, FisN_19Lh180, FisN_19Lh181, FisN_19Hh181, FisN_19Hh182, FisN_19Lh182, FisN_8Lh102, FisN_8Hh102, FisN_5Lh313, FisN_9Hh050, FisN_9Lh050, FisN_3Hu311, FisN_5Hh313, FisN_9Hh354, FisN_9Lh354, FisN_20Hh154, FisN_20Lh154, FisN_16Lh008, FisN_16Hh008, FisN_12Hh227, FisN_12Lh227, FisN_10Lh098, FisN_10Hh098